One subsystem of EMBL GEMs Aeromonas eucrenophila CECT 4224, a genome-scale metabolic model of Aeromonas eucrenophila CECT 4224: 7 reactions and 3 genes.
The model file names no subsystems; reactions are grouped by the subsystem or pathway that their identifiers have in BiGG, VMH, KEGG or MetaCyc, so a group may be only a fragment of its pathway.

1. Alpha amylase, EC 3.2.1.1
   Starch => Dextrin  (extracellular space)
   Genes: WP_042639779.1

2. Beta glucosidase  cellobiose, EC 3.2.1.21, 3.2.1.74
   H2O + Cellobiose => 2 D-Glucose  (extracellular space)
   Genes: WP_042638519.1

3. Beta glucosidase  methyl alpha D glucoside, EC 3.2.1.21
   H2O + Alpha Methyl D glucoside => D-Glucose + Methanol  (extracellular space)
   Genes: WP_042638519.1

4. Beta glucosidase, EC 3.2.1.21
   H2O + Beta Methylglucoside => D-Glucose + Methanol  (extracellular space)
   Genes: WP_042638519.1

5. FORAMD, EC 3.5.1.49
   H2O + Formamide => Formate + Ammonium  (cytosol)
   Genes: WP_042641596.1

6. Inositol catabolic reactions  lumped
   ATP + 2-Inosose => ADP + Dihydroxyacetone phosphate + 2 H+ + Malonate semialdehyde  (cytosol)

7. Salicin 6 phosphate glucohydrolase, EC 3.2.1.86
   H2O + Salicin 6-phosphate => D-Glucose 6-phosphate + 2 Hydroxymethyl phenol  (cytosol)
   Genes: WP_042638519.1

Genes: WP_042639779.1, WP_042638519.1, WP_042641596.1

Subsystem: Carbohydrates and related molecules